Organism: Nicotiana attenuata

Inferred computationally, by protein orthology, from the curated rice pathway; names of forms and residue numbers follow that pathway's proteins.

Steps in order:

Reaction 1: Galactinol--sucrose galactosyltransferase
galactinol + Suc -> myo-inositol + raffinose
Takes place in: cytosol
Enzyme or catalyst: RFS, galactinol-sucrose galactosyltransferase activity (EC 2.4.1.82)
Where:
  galactinol = alpha-D-galactosyl-(1->3)-1D-myo-inositol
  Suc = sucrose
Followed by: step 2

Reaction 2: stachyose synthase
galactinol + raffinose -> myo-inositol + stachyose
Takes place in: cytosol
Enzyme or catalyst: RFS2_1, hydrolase activity, hydrolyzing O-glycosyl compounds (EC 3.2.1)

Genes (2): RFS, RFS2_1

Name of the pathway: Stachyose biosynthesis
Plant Reactome R-NAT-1119417; GO: stachyose biosynthetic process (GO:0033532)

Parent pathway: Carbohydrate metabolism